EMBL GEMs Rhodococcus maanshanensis NBRC 100610: Pentose phosphate pathway
Organism: Rhodococcus maanshanensis NBRC 100610
8 reactions and 8 genes.
The model file names no subsystems; reactions are grouped by the subsystem or pathway that their identifiers have in BiGG, VMH, KEGG or MetaCyc, so a group may be only a fragment of its pathway.

1. Glucose 6-phosphate dehydrogenase (G6PDH2r), EC 1.1.1.49
   D-Glucose 6-phosphate + NADP+ <-> 6-phospho-D-glucono-1,5-lactone + H+ + NADPH  (cytosol)
   Genes: WP_072752048.1

2. 6-phosphogluconolactonase (PGL), EC 3.1.1.31
   6-phospho-D-glucono-1,5-lactone + H2O -> 6-Phospho-D-gluconate + H+  (cytosol)
   Genes: WP_072752052.1

3. Phosphogluconate dehydrogenase (GND), EC 1.1.1.44
   6-Phospho-D-gluconate + NADP+ -> CO2 + NADPH + D-Ribulose 5-phosphate  (cytosol)
   Genes: WP_072749893.1 or WP_072754322.1

4. Ribulose 5-phosphate 3-epimerase (RPE), EC 5.1.3.1
   D-Ribulose 5-phosphate <-> D-Xylulose 5-phosphate  (cytosol)
   Genes: WP_027499688.1

5. Transketolase (TKT1), EC 2.2.1.1
   Alpha-D-Ribose 5-phosphate + D-Xylulose 5-phosphate <-> Glyceraldehyde 3-phosphate + Sedoheptulose 7-phosphate  (cytosol)
   Genes: WP_027499723.1

6. Transaldolase (TALA), EC 2.2.1.2
   Glyceraldehyde 3-phosphate + Sedoheptulose 7-phosphate <-> D-Erythrose 4-phosphate + D-Fructose 6-phosphate  (cytosol)
   Genes: WP_072752109.1

7. Transketolase (TKT2), EC 2.2.1.1
   D-Erythrose 4-phosphate + D-Xylulose 5-phosphate <-> D-Fructose 6-phosphate + Glyceraldehyde 3-phosphate  (cytosol)
   Genes: WP_027499723.1

8. Ribose-5-phosphate isomerase (RPI), EC 5.3.1.6
   Alpha-D-Ribose 5-phosphate <-> D-Ribulose 5-phosphate  (cytosol)
   Genes: WP_072751070.1